EMBL GEMs Zunongwangia profunda SM A87 SMA 87: Arginine and proline metabolism
Organism: Zunongwangia profunda SM A87 SMA 87
23 reactions and 22 genes.
The model file names no subsystems; reactions are grouped by the subsystem or pathway that their identifiers have in BiGG, VMH, KEGG or MetaCyc, so a group may be only a fragment of its pathway.

1. Acetylornithine deacetylase, EC 3.5.1.16
   N2-Acetyl-L-ornithine + H2O → Acetate + Ornithine  (cytosol)

2. Ornithine carbamoyltransferase, EC 2.1.3.3
   Carbamoyl phosphate + Ornithine ⇌ L-Citrulline + H+ + Phosphate  (cytosol)
   Genes: WP_013072210.1

3. Argininosuccinate synthase, EC 6.3.4.5
   L-Aspartate + ATP + L-Citrulline → AMP + N(omega)-(L-Arginino)succinate + H+ + Diphosphate  (cytosol)
   Genes: WP_013072214.1

4. Argininosuccinate lyase, EC 4.3.2.1
   N(omega)-(L-Arginino)succinate ⇌ L-Arginine + Fumarate  (cytosol)

5. Arginine decarboxylase, EC 4.1.1.19
   L-Arginine + H+ → Agmatine + CO2  (cytosol)
   Genes: WP_013073587.1

6. Agmatinase, EC 3.5.3.11
   Agmatine + H2O → Putrescine + Urea  (cytosol)
   Genes: WP_013073586.1

7. Putrescine Transaminase, EC 2.6.1.82
   2-Oxoglutarate + Putrescine → 4-Aminobutanal + L-Glutamate  (cytosol)

8. N-acetylglutamate synthase, EC 2.3.1.1
   Acetyl-CoA + L-Glutamate → N-Acetyl-L-glutamate + Coenzyme A + H+  (cytosol)
   Genes: WP_013070248.1

9. Acetylglutamate kinase, EC 2.7.2.8
   N-Acetyl-L-glutamate + ATP → N-Acetyl-L-glutamyl 5-phosphate + ADP  (cytosol)

10. N-acetyl-g-glutamyl-phosphate reductase, EC 1.2.1.38
   N-Acetyl-L-glutamate 5-semialdehyde + Nicotinamide adenine dinucleotide phosphate + Phosphate ⇌ N-Acetyl-L-glutamyl 5-phosphate + H+ + Nicotinamide adenine dinucleotide phosphate - reduced  (cytosol)
   Genes: WP_013072213.1

11. Acetylornithine transaminase, EC 2.6.1.11
   N2-Acetyl-L-ornithine + 2-Oxoglutarate ⇌ N-Acetyl-L-glutamate 5-semialdehyde + L-Glutamate  (cytosol)
   Genes: WP_013071147.1 or WP_013072211.1

12. Glutamate 5-kinase, EC 2.7.2.11
   ATP + L-Glutamate → ADP + L-Glutamate 5-phosphate  (cytosol)
   Genes: WP_013071703.1

13. Glutamate-5-semialdehyde dehydrogenase, EC 1.2.1.41
   L-Glutamate 5-phosphate + H+ + Nicotinamide adenine dinucleotide phosphate - reduced → L-Glutamate 5-semialdehyde + Nicotinamide adenine dinucleotide phosphate + Phosphate  (cytosol)
   Genes: WP_013071702.1

14. L-glutamate 5-semialdehyde dehydratase (spontaneous)
   L-Glutamate 5-semialdehyde → 1-Pyrroline-5-carboxylate + H+ + H2O  (cytosol)
   Genes: none (spontaneous)

15. 1-pyrroline-5-carboxylate dehydrogenase, EC 1.5.1.12
   1-Pyrroline-5-carboxylate + 2 H2O + Nicotinamide adenine dinucleotide → L-Glutamate + H+ + Nicotinamide adenine dinucleotide - reduced  (cytosol)
   Genes: WP_013070442.1 or WP_013071220.1

16. Pyrroline-5-carboxylate reductase, EC 1.5.1.2
   1-Pyrroline-5-carboxylate + 2 H+ + Nicotinamide adenine dinucleotide phosphate - reduced → Nicotinamide adenine dinucleotide phosphate + L-Proline  (cytosol)
   Genes: WP_013071704.1 or WP_013072212.1

17. Proline dehydrogenase, EC 1.5.99.8
   Flavin adenine dinucleotide oxidized + L-Proline → 1-Pyrroline-5-carboxylate + Flavin adenine dinucleotide reduced + H+  (cytosol)
   Genes: WP_013071220.1

18. Pyrroline-5-carboxylate reductase(nadh), EC 1.5.99.8
   1-Pyrroline-5-carboxylate + 2 H+ + Nicotinamide adenine dinucleotide - reduced → Nicotinamide adenine dinucleotide + L-Proline  (cytosol)
   Genes: WP_013072212.1

19. Ornithine transaminase, EC 2.6.1.13
   2-Oxoglutarate + Ornithine → L-Glutamate + L-Glutamate 5-semialdehyde  (cytosol)
   Genes: WP_013071147.1 or WP_013071284.1

20. Aminopeptidase (pro-gly)
   H2O + L-Prolinylglycine → Glycine + L-Proline  (cytosol)
   Genes: WP_013069524.1 or WP_013071161.1

21. Carbamoyl-phosphate synthase (glutamine-hydrolysing), EC 6.3.5.5
   2 ATP + L-Glutamine + H2O + Bicarbonate → 2 ADP + Carbamoyl phosphate + L-Glutamate + 2 H+ + Phosphate  (cytosol)
   Genes: WP_013071476.1 or WP_013073238.1 or (WP_013071476.1 and WP_013073238.1)

22. Succinate-semialdehyde dehydrogenase (NAD), EC 1.2.1.24
   H2O + Nicotinamide adenine dinucleotide + Succinic semialdehyde → 2 H+ + Nicotinamide adenine dinucleotide - reduced + Succinate  (cytosol)
   Genes: WP_013071716.1 or WP_013072022.1 or WP_013072504.1

23. Succinate-semialdehyde dehydrogenase (NADP), EC 1.2.1.79
   H2O + Nicotinamide adenine dinucleotide phosphate + Succinic semialdehyde → 2 H+ + Nicotinamide adenine dinucleotide phosphate - reduced + Succinate  (cytosol)
   Genes: WP_013072022.1 or WP_013072504.1

Genes: WP_013070248.1, WP_013071147.1, WP_013072211.1, WP_013073586.1, WP_013072213.1, WP_013069524.1, WP_013071161.1, WP_013073587.1, WP_013072214.1, WP_013071476.1, WP_013073238.1, WP_013071702.1, WP_013071703.1, WP_013072210.1, WP_013071284.1, WP_013070442.1, WP_013071220.1, WP_013071704.1, WP_013072212.1, WP_013071716.1, WP_013072022.1, WP_013072504.1